Organism: Glycine max
Source: MapMan bin assignment (PLAZA 5.0)

Genes assigned to this bin (5):
LOC100790112, LOC100794066, LOC102661410, LOC100812583, LOC100785576

MapMan bin: Carbohydrate metabolism > sucrose metabolism > biosynthesis > cytosolic UDP-glucose pyrophosphorylase
Identifier: 3.1.2.6
Parent bin: Carbohydrate metabolism > sucrose metabolism > biosynthesis
